# Solute transport > carrier-mediated transport > MFS superfamily > phosphate transporter (PHT1)

Organism: Eucalyptus grandis
Source: MapMan bin assignment (PLAZA 5.0)

Genes assigned to this bin (21):
Eucgr.F01808, Eucgr.F01810, Eucgr.K00323, LOC104414508, LOC104414509, LOC104414511, LOC104414512, LOC104414513, LOC104415248, LOC104423327, LOC104426577, LOC104428000, LOC104448953, LOC104448954, LOC104450336, LOC104455373, LOC104456102, LOC104456103, LOC104456104, LOC104456105, LOC104456106

Identifier: 24.2.2.6
Parent bin: Solute transport > carrier-mediated transport > MFS superfamily
